AGORA2 Neisseria bacilliformis ATCC BAA 1200: Folate metabolism
Organism: Neisseria bacilliformis ATCC BAA 1200
20 reactions and 12 genes.
Reactions are grouped by the subsystem they have in other AGORA2 strains.

reaction | equation | compartment | EC | gene rule | PMID
4-amino-4-deoxychorismate synthase | chorismate + L-glutamine -> 4-amino-4-deoxychorismate + L-glutamate | cytoplasm | 2.6.1.85 | HMPREF9123_RS08305 or HMPREF9123_RS08305 or HMPREF9123_RS05140 | -
4-aminobenzoate synthase | 4-amino-4-deoxychorismate -> 4-Aminobenzoate + H+ + Pyruvate | cytoplasm | 4.1.3.38 | HMPREF9123_RS05140 | -
dihydropteroate synthase | 2-Amino-4-hydroxy-6-hydroxymethyl-7,8-dihydropteridine + 4-Aminobenzoate -> Dihydropteroate + H2O | cytoplasm | 2.5.1.15 | HMPREF9123_RS10985 | -
dihydrofolate synthase | ATP + Dihydropteroate + L-glutamate -> ADP + 7,8-Dihydrofolate + H+ + phosphate | cytoplasm | 6.3.2.12 | HMPREF9123_RS04195 and HMPREF9123_RS04195 | -
dihydrofolate reductase | 7,8-Dihydrofolate + NADP+ <-> Folate + NADPH | cytoplasm | 1.5.1.3 | HMPREF9123_RS09860 | -
Dihydrofolate Reductase | 7,8-Dihydrofolate + H+ + NADPH <-> NADP+ + 5,6,7,8-Tetrahydrofolate | cytoplasm | 1.5.1.3 | HMPREF9123_RS09860 | -
TetrahydrofolateL-glutamate gamma-ligase (ADP-forming) | ATP + L-glutamate + 5,6,7,8-Tetrahydrofolate -> ADP + H+ + phosphate + Tetrahydrofolyl-[Glu](2) | cytoplasm | 6.3.2.17 | HMPREF9123_RS04195 and HMPREF9123_RS04195 | -
Formate-Tetrahydrofolate Ligase | ATP + Formate + 5,6,7,8-Tetrahydrofolate -> 10-Formyltetrahydrofolate + ADP + phosphate | cytoplasm | 6.3.2.17 | HMPREF9123_RS02065 | -
Folylpolyglutamate Synthetase (10Fthf) | 10-Formyltetrahydrofolate + ATP + 4 L-glutamate -> 10-formyltetrahydrofolate-[Glu](5) + ADP + 3 H2O + H+ + phosphate | cytoplasm | 6.3.2.17 | HMPREF9123_RS04195 and HMPREF9123_RS04195 | -
Methenyltetrahydrofolate Cyclohydrolase | H2O + 5,10-Methenyltetrahydrofolate <-> 10-Formyltetrahydrofolate + H+ | cytoplasm | 3.5.4.9 | HMPREF9123_RS02065 or (HMPREF9123_RS00655 and HMPREF9123_RS00655) | -
dihydropteroate synthase | 2-Amino-4-hydroxy-6-hydroxymethyl-7,8-dihydropteridine diphosphate + 4-Aminobenzoate -> Dihydropteroate + Diphosphate | cytoplasm | 2.5.1.15 | HMPREF9123_RS10985 | -
dihydroneopterin aldolase | Dihydroneopterin -> 2-Amino-4-hydroxy-6-hydroxymethyl-7,8-dihydropteridine + glycolaldehyde | cytoplasm | 4.1.2.25 | HMPREF9123_RS10055 | -
2-amino-4-hydroxy-6-hydroxymethyldihydropteridine diphosphokinase | 2-Amino-4-hydroxy-6-hydroxymethyl-7,8-dihydropteridine + ATP -> 2-Amino-4-hydroxy-6-hydroxymethyl-7,8-dihydropteridine diphosphate + AMP + H+ | cytoplasm | 2.7.6.3 | HMPREF9123_RS04770 | -
5-Formethyltetrahydrofolate Cyclo-Ligase | 5-formyltetrahydrofolate(2-) + ATP -> ADP + 5,10-Methenyltetrahydrofolate + phosphate | cytoplasm | 6.3.3.2 | HMPREF9123_RS02575 | -
Methylenetetrahydrofolate Dehydrogenase (NADP) | 5,10-Methylenetetrahydrofolate + NADP+ <-> 5,10-Methenyltetrahydrofolate + NADPH | cytoplasm | 1.5.1.5 | HMPREF9123_RS00655 and HMPREF9123_RS00655 | -
methylenetetrahydrofolate reductase NADPH2 | 5-Methyltetrahydrofolate + NADP+ <-> 2 H+ + 5,10-Methylenetetrahydrofolate + NADPH | cytoplasm | 1.5.1.20 | HMPREF9123_RS09890 | -
GTP 7, 8-8, 9-Dihydrolase | GTP + H2O -> Formamidopyrimidine nucleoside triphosphate | cytoplasm | 3.5.4.16 | HMPREF9123_RS09330 | -
Formamidopyrimidine Nucleoside Triphosphate 7, 8-8, 9-Dihydrolase | Formamidopyrimidine nucleoside triphosphate + H2O -> 2,5-Diaminopyrimidine nucleoside triphosphate + Formate + H+ | cytoplasm | 3.5.4.16 | HMPREF9123_RS09330 | -
GTP 7, 8-8, 9-Dihydrolase | 2,5-Diaminopyrimidine nucleoside triphosphate -> 2,5-Diamino-6-(5-triphosphoryl-3,4-trihydroxy-2-oxopentyl)- amino-4-oxopyrimidine | cytoplasm | 3.5.4.16 | HMPREF9123_RS09330 | -
2-Amino-4-Hydroxy-6- (Erythro-1, 2, 3-Trihydroxypropyl) Dihydropteridine Triphosphate 7, 8-8, 9-Dihydrolase | 7,8-dihydroneopterin 3-triphosphate(4-) + H2O -> 2,5-Diamino-6-(5-triphosphoryl-3,4-trihydroxy-2-oxopentyl)- amino-4-oxopyrimidine | cytoplasm | 3.5.4.16 | HMPREF9123_RS09330 | -